A KEGG organism pathway
Organism: Serratia ureilytica (Prokaryotes > Bacteria > Enterobacteria > Serratia)
Derived from the reference map by orthology, which does not show that the pathway is active here.

Reaction sequence 1:
1) Chorismate <=> 4-Hydroxybenzoate. 4-Hydroxybenzoate + Pyruvate <=> Chorismate (R01302, EC 4.1.3.40). Catalysed by chorismate lyase: ubiC (J0X03_01960).
2) 4-Hydroxybenzoate + all-trans-Polyprenyl diphosphate => 4-Hydroxy-3-polyprenylbenzoate. all-trans-Polyprenyl diphosphate + 4-Hydroxybenzoate <=> 4-Hydroxy-3-polyprenylbenzoate + Diphosphate (R05000, EC 2.5.1.39). Catalysed by 4-hydroxybenzoate polyprenyltransferase: ubiA (J0X03_01965).
3) 4-Hydroxy-3-polyprenylbenzoate => 2-Polyprenylphenol. 2-Polyprenylphenol + CO2 <=> 4-Hydroxy-3-polyprenylbenzoate (R04985, EC 4.1.1.98). Catalysed by 4-hydroxy-3-polyprenylbenzoate decarboxylase: ubiD (J0X03_22760); flavin prenyltransferase: J0X03_06830.
4) 2-Polyprenylphenol => 2-Polyprenyl-6-hydroxyphenol. 2-Polyprenylphenol + NADPH + H+ + Oxygen <=> 2-Polyprenyl-6-hydroxyphenol + NADP+ + H2O (R08768, EC 1.14.13.240). Catalysed by 2-polyprenylphenol 6-hydroxylase: ubiI (J0X03_03760).
5) 2-Polyprenyl-6-hydroxyphenol => 2-Polyprenyl-6-methoxyphenol. 2-Polyprenyl-6-hydroxyphenol + S-Adenosyl-L-methionine <=> 2-Polyprenyl-6-methoxyphenol + S-Adenosyl-L-homocysteine (R08769, EC 2.1.1.222). Catalysed by 2-polyprenyl-6-hydroxyphenyl methylase / 3-demethylubiquinone-9 3-methyltransferase: ubiG (J0X03_07140).
6) 2-Polyprenyl-6-methoxyphenol => 2-Methoxy-6-all-trans-polyprenyl-1,4-benzoquinol. 2-Polyprenyl-6-methoxyphenol + Oxygen <=> 2-Methoxy-6-all-trans-polyprenyl-1,4-benzoquinol + H2O (R12658, EC 1.14.13.-). Catalysed by 2-octaprenyl-6-methoxyphenol hydroxylase: ubiH (J0X03_03755).
7) 2-Methoxy-6-all-trans-polyprenyl-1,4-benzoquinol => 5-Methoxy-2-methyl-3-(all-trans-polyprenyl)benzene-1,4-diol. S-Adenosyl-L-methionine + 2-Methoxy-6-all-trans-polyprenyl-1,4-benzoquinol <=> S-Adenosyl-L-homocysteine + 5-Methoxy-2-methyl-3-(all-trans-polyprenyl)benzene-1,4-diol (R09737, EC 2.1.1.201). Catalysed by demethylmenaquinone methyltransferase / 2-methoxy-6-polyprenyl-1,4-benzoquinol methylase: ubiE (J0X03_22810).
8) 5-Methoxy-2-methyl-3-(all-trans-polyprenyl)benzene-1,4-diol => 3-Demethylubiquinol. 5-Methoxy-2-methyl-3-(all-trans-polyprenyl)benzene-1,4-diol + Reduced acceptor + Oxygen <=> 3-Demethylubiquinol + Acceptor + H2O (R12067, EC 1.14.99.60). Catalysed by 3-demethoxyubiquinol 3-hydroxylase: ubiF (J0X03_17925).
9) 3-Demethylubiquinol => Ubiquinol. S-Adenosyl-L-methionine + 3-Demethylubiquinol <=> S-Adenosyl-L-homocysteine + Ubiquinol (R12657, EC 2.1.1.64). Catalysed by 2-polyprenyl-6-hydroxyphenyl methylase / 3-demethylubiquinone-9 3-methyltransferase: ubiG.

Reaction sequence 2:
1) Chorismate <=> 4-Hydroxybenzoate. Reaction R01302 (ubiC), as in step 1 of reaction sequence 1.
2) 4-Hydroxybenzoate + all-trans-Polyprenyl diphosphate => 4-Hydroxy-3-polyprenylbenzoate. Reaction R05000 (ubiA), as in step 2 of reaction sequence 1.
3) 4-Hydroxy-3-polyprenylbenzoate => 2-Polyprenylphenol. Reaction R04985 (ubiD, J0X03_06830), as in step 3 of reaction sequence 1.
4) 2-Polyprenylphenol => 2-Polyprenyl-6-hydroxyphenol. 2-Polyprenylphenol + Prephenate + Acceptor <=> 2-Polyprenyl-6-hydroxyphenol + Phenylpyruvate + CO2 + Reduced acceptor (R13439, EC 1.97.1.15). Catalysed by 2-(all-trans-polyprenyl)phenol 6-hydroxylase (prephenate) UbiU: J0X03_21730; 2-(all-trans-polyprenyl)phenol 6-hydroxylase (prephenate) UbiV: J0X03_21735.
5) 2-Polyprenyl-6-hydroxyphenol => 2-Polyprenyl-6-methoxyphenol. Reaction R08769 (ubiG), as in step 5 of reaction sequence 1.
6) 2-Polyprenyl-6-methoxyphenol => 2-Methoxy-6-all-trans-polyprenyl-1,4-benzoquinol. 2-Polyprenyl-6-methoxyphenol + Prephenate + Acceptor <=> 2-Methoxy-6-all-trans-polyprenyl-1,4-benzoquinol + Phenylpyruvate + CO2 + Reduced acceptor (R13440, EC 1.97.1.15). Catalysed by 2-(all-trans-polyprenyl)phenol 6-hydroxylase (prephenate) UbiU: J0X03_21730; 2-(all-trans-polyprenyl)phenol 6-hydroxylase (prephenate) UbiV: J0X03_21735.
7) 2-Methoxy-6-all-trans-polyprenyl-1,4-benzoquinol => 5-Methoxy-2-methyl-3-(all-trans-polyprenyl)benzene-1,4-diol. Reaction R09737 (ubiE), as in step 7 of reaction sequence 1.
8) 5-Methoxy-2-methyl-3-(all-trans-polyprenyl)benzene-1,4-diol => 3-Demethylubiquinol. 5-Methoxy-2-methyl-3-(all-trans-polyprenyl)benzene-1,4-diol + Prephenate + Acceptor <=> 3-Demethylubiquinol + Phenylpyruvate + CO2 + Reduced acceptor (R13441, EC 1.97.1.15). Catalysed by 2-(all-trans-polyprenyl)phenol 6-hydroxylase (prephenate) UbiU: J0X03_21730; 2-(all-trans-polyprenyl)phenol 6-hydroxylase (prephenate) UbiV: J0X03_21735.
9) 3-Demethylubiquinol => Ubiquinol. Reaction R12657 (ubiG), as in step 9 of reaction sequence 1.

Reaction sequence 3:
1) Chorismate <=> Isochorismate (R01717, EC 5.4.4.2). Catalysed by isochorismate synthase: J0X03_07915, J0X03_22410.
2) Isochorismate => 2-Succinyl-5-enolpyruvyl-6-hydroxy-3-cyclohexene-1-carboxylate. Isochorismate + 2-Oxoglutarate <=> 2-Succinyl-5-enolpyruvyl-6-hydroxy-3-cyclohexene-1-carboxylate + CO2 (R08165, EC 2.2.1.9). Catalysed by 2-succinyl-5-enolpyruvyl-6-hydroxy-3-cyclohexene-1-carboxylate synthase: menD (J0X03_07065).
3) 2-Succinyl-5-enolpyruvyl-6-hydroxy-3-cyclohexene-1-carboxylate => (1R,6R)-6-Hydroxy-2-succinylcyclohexa-2,4-diene-1-carboxylate. 2-Succinyl-5-enolpyruvyl-6-hydroxy-3-cyclohexene-1-carboxylate <=> (1R,6R)-6-Hydroxy-2-succinylcyclohexa-2,4-diene-1-carboxylate + Pyruvate (R08166, EC 4.2.99.20). Catalysed by 2-succinyl-6-hydroxy-2,4-cyclohexadiene-1-carboxylate synthase: menH (J0X03_07070).
4) (1R,6R)-6-Hydroxy-2-succinylcyclohexa-2,4-diene-1-carboxylate => 2-Succinylbenzoate. 2-Succinylbenzoate + H2O <=> (1R,6R)-6-Hydroxy-2-succinylcyclohexa-2,4-diene-1-carboxylate (R04031, EC 4.2.1.113). Catalysed by o-succinylbenzoate synthase: menC (J0X03_07080).
5) 2-Succinylbenzoate => 2-Succinylbenzoyl-CoA. ATP + 2-Succinylbenzoate + CoA <=> AMP + Diphosphate + 2-Succinylbenzoyl-CoA (R04030, EC 6.2.1.26). Catalysed by o-succinylbenzoate---CoA ligase: menE (J0X03_07085).
6) 2-Succinylbenzoyl-CoA <=> 1,4-Dihydroxy-2-naphthoyl-CoA. 2-Succinylbenzoyl-CoA <=> 1,4-Dihydroxy-2-naphthoyl-CoA + H2O (R07263, EC 4.1.3.36). Catalysed by naphthoate synthase: menB (J0X03_07075).
7) 1,4-Dihydroxy-2-naphthoyl-CoA => 1,4-Dihydroxy-2-naphthoate. 1,4-Dihydroxy-2-naphthoyl-CoA + H2O <=> 1,4-Dihydroxy-2-naphthoate + CoA (R07262, EC 3.1.2.28). Catalysed by 1,4-dihydroxy-2-naphthoyl-CoA hydrolase: menI (J0X03_12985).
8) 1,4-Dihydroxy-2-naphthoate + all-trans-Polyprenyl diphosphate => Demethylmenaquinol. all-trans-Polyprenyl diphosphate + 1,4-Dihydroxy-2-naphthoate <=> Demethylmenaquinol + Diphosphate + CO2 (R10757, EC 2.5.1.74). Catalysed by 1,4-dihydroxy-2-naphthoate polyprenyltransferase: J0X03_00395.
9) Demethylmenaquinol => Menaquinol. Demethylmenaquinol + S-Adenosyl-L-methionine <=> Menaquinol + S-Adenosyl-L-homocysteine (R09736, EC 2.1.1.163). Catalysed by demethylmenaquinone methyltransferase / 2-methoxy-6-polyprenyl-1,4-benzoquinol methylase: ubiE.

Further reactions:
- Phylloquinone => Phylloquinol. Phylloquinone + NADH + H+ <=> Phylloquinol + NAD+ (R03816, EC 1.6.5.2). Catalysed by NAD(P)H dehydrogenase (quinone): J0X03_11655, J0X03_19240; NAD(P)H dehydrogenase (quinone): wrbA (J0X03_14895), J0X03_18140.
- Links 2-Polyprenyl-3-methyl-6-methoxy-1,4-benzoquinone and 2-Polyprenyl-3-methyl-5-hydroxy-6-methoxy-1,4-benzoquinone. 2-Polyprenyl-3-methyl-6-methoxy-1,4-benzoquinone + Reduced acceptor + Oxygen <=> 2-Polyprenyl-3-methyl-5-hydroxy-6-methoxy-1,4-benzoquinone + Acceptor + H2O (R08775, EC 1.14.13.-). Catalysed by 3-demethoxyubiquinol 3-hydroxylase: ubiF.
- Menaquinone => Menaquinol. Menaquinone + H+ + NADH <=> Menaquinol + NAD+ (R02964, EC 1.6.5.2). Catalysed by NAD(P)H dehydrogenase (quinone): J0X03_11655, J0X03_19240; NAD(P)H dehydrogenase (quinone): wrbA, J0X03_18140.
- 2-Polyprenyl-6-methoxyphenol + Oxygen <=> 2-Polyprenyl-6-methoxy-1,4-benzoquinone + H2O (R08773, EC 1.14.13.-). Catalysed by 2-octaprenyl-6-methoxyphenol hydroxylase: ubiH.
- 2-Polyprenyl-6-methoxy-1,4-benzoquinone + S-Adenosyl-L-methionine <=> 2-Polyprenyl-3-methyl-6-methoxy-1,4-benzoquinone + S-Adenosyl-L-homocysteine (R08774). Catalysed by demethylmenaquinone methyltransferase / 2-methoxy-6-polyprenyl-1,4-benzoquinol methylase: ubiE.

Other genes on the map:
- J0X03_21725: SCP2 domain-containing protein [K24843]

The pathway described above: Ubiquinone and other terpenoid-quinone biosynthesis - Serratia ureilytica
KEGG pathway suri00130
Class: Metabolism > Metabolism of cofactors and vitamins

Modules complete in this genome:
- Ubiquinone biosynthesis, prokaryotes, chorismate (+ polyprenyl-PP) => ubiquinol (M00117)
- Ubiquinone biosynthesis, O2-independent, prokaryotes, chorismate (+ polyprenyl-PP) => ubiquinol (M00989)
